A KEGG organism pathway
Organism: Vibrio rotiferianus (Prokaryotes > Bacteria > other Gammaproteobacteria > Vibrio)
Genes are placed on KEGG's reference pathway by orthology. The organism may not use every step.

Reactions
Selenate => Adenylyl selenate. ATP + Selenate <=> Diphosphate + Adenylyl selenate (R04929, EC 2.7.7.4). Catalysed by sulfate adenylyltransferase subunit 1: BSZ04_21785; sulfate adenylyltransferase subunit 2: BSZ04_21790.
L-Selenocysteine => L-Selenocystathionine. O-Phosphorylhomoserine + L-Selenocysteine <=> L-Selenocystathionine + Orthophosphate (R04944, EC 2.5.1.48). Catalysed by cystathionine gamma-synthase: BSZ04_09535.
L-Selenocystathionine => Selenohomocysteine. L-Selenocystathionine + H2O <=> Selenohomocysteine + Ammonia + Pyruvate (R04941, EC 4.4.1.13). Catalysed by cysteine-S-conjugate beta-lyase: BSZ04_13735.
Selenohomocysteine => L-Selenomethionine. Selenohomocysteine + 5-Methyltetrahydropteroyltri-L-glutamate <=> L-Selenomethionine + Tetrahydropteroyltri-L-glutamate (R09365, EC 2.1.1.13, 2.1.1.14). Catalysed by 5-methyltetrahydrofolate--homocysteine methyltransferase: BSZ04_09810; 5-methyltetrahydropteroyltriglutamate--homocysteine methyltransferase: BSZ04_17380, BSZ04_17520.
L-Selenomethionine => Selenomethionyl-tRNA(Met). ATP + L-Selenomethionine + tRNA(Met) <=> AMP + Diphosphate + Selenomethionyl-tRNA(Met) (R04773, EC 6.1.1.10). Catalysed by methionyl-tRNA synthetase: metG (BSZ04_13140).
L-Selenocysteine => L-Selenocystathionine. O-Succinyl-L-homoserine + L-Selenocysteine <=> L-Selenocystathionine + Succinate (R04946, EC 2.5.1.48). Catalysed by cystathionine gamma-synthase: BSZ04_09535.
Selenite => Hydrogen selenide. Hydrogen selenide + 3 NADP+ + 3 H2O <=> Selenite + 3 NADPH + 5 H+ (R03596, EC 1.8.1.9). Catalysed by thioredoxin reductase (NADPH): BSZ04_14095.
Methylselenic acid => Methaneselenol. 2 NADPH + 2 H+ + Methylselenic acid <=> 2 NADP+ + 2 H2O + Methaneselenol (R09372, EC 1.8.1.9). Catalysed by thioredoxin reductase (NADPH): BSZ04_14095.

The pathway described above: Selenocompound metabolism - Vibrio rotiferianus
KEGG pathway vro00450
Class: Metabolism > Metabolism of other amino acids
